# Protein homeostasis > proteolysis > metallopeptidase activities > M16-class metallopeptidase activities > peptidase (PQQL-like)

Organism: Glycine max
Source: MapMan bin assignment (MapMan store resource 533)

Genes assigned to this bin (2):
- LOC100797999 (zinc protease PQQL-like)
- glyma.08g030800

Identifier: 19.4.5.4.1
Parent bin: Protein homeostasis > proteolysis > metallopeptidase activities > M16-class metallopeptidase activities
